Organism: Marinomonas communis. Proteins placed by automatic annotation (unreviewed entries).

Other members. Genes: C8D85_1128 (A0A4R6XDS5)

Pathway: glycogen metabolism (glycan biosynthesis) in Marinomonas communis.
